Pathway: Valine, leucine and isoleucine biosynthesis - Ctenopharyngodon idella (grass carp)
KEGG pathway cide00290
Organism: Ctenopharyngodon idella (grass carp) (Eukaryotes > Animals > Fishes > Cypriniformes)
The steps and any description are KEGG's general ones. This genome's genes are matched to them by orthology.
Class: Metabolism > Amino acid metabolism

Reactions:
3-Methyl-2-oxobutanoic acid => L-Valine. L-Valine + 2-Oxoglutarate <=> 3-Methyl-2-oxobutanoic acid + L-Glutamate (R01214, EC 2.6.1.42). Catalysed by branched-chain amino acid aminotransferase: bcat1 (127511343).
(S)-3-Methyl-2-oxopentanoic acid => L-Isoleucine. L-Isoleucine + 2-Oxoglutarate <=> (S)-3-Methyl-2-oxopentanoic acid + L-Glutamate (R02199, EC 2.6.1.42). Catalysed by branched-chain amino acid aminotransferase: bcat1.
L-Threonine => 2-Oxobutanoate. L-Threonine <=> 2-Oxobutanoate + Ammonia (R00996, EC 4.3.1.19). Catalysed by threonine dehydratase: 127525240; L-serine/L-threonine ammonia-lyase: sdsl (127499011).
L-Leucine <=> 4-Methyl-2-oxopentanoate. L-Leucine + 2-Oxoglutarate <=> 4-Methyl-2-oxopentanoate + L-Glutamate (R01090, EC 2.6.1.42). Catalysed by branched-chain amino acid aminotransferase: bcat1.
